Organism: Rattus norvegicus (translated from human by orthology)
Modification: cleavage

Substrates and sites (the sources may list a subunit or partner of the modifying enzyme):
- Igf1: Lys113 [HPRD; PMID 16051222]; Pro114 [HPRD; PMID 16051222]; Lys116 [HPRD; PMID 16051222]

Enzyme: Ctsb